Organism: Galdieria sulphuraria
Source: MapMan bin assignment (Mercator4 X4, Ensembl Plants 39)

Genes assigned to this bin (1):
- Gasu_42310 (vacuolar protein sorting-associated protein VTA1)

MapMan bin: Vesicle trafficking > endomembrane trafficking > ESCRT (Endosomal Sorting Complex Required for Transport) complexes > VPS4-VTA1 ESCRT-disassembly complex > VTA1 regulator component
Identifier: 22.6.4.4.2
Parent bin: Vesicle trafficking > endomembrane trafficking > ESCRT (Endosomal Sorting Complex Required for Transport) complexes > VPS4-VTA1 ESCRT-disassembly complex
